EMBL GEMs Syntrophaceticus schinkii Sp3: Reactions with no subsystem
Organism: Syntrophaceticus schinkii Sp3
14 reactions and 13 genes.

1. Alcohol dehydrogenase (propanol) (ALCD3), EC 1.1.1.202
   NAD+ + 1-Propanol <=> H+ + NADH + Propanal  (cytosol)
   Genes: WP_044663921.1 or WP_044665031.1

2. Alcohol dehydrogenase (butanol) NADP depnedent (ALCD4y), EC 1.1.1, 1.1.1.-, 1.1.1.1
   NADP+ + Butanol => Butanal + H+ + NADPH  (cytosol)
   Genes: WP_044666199.1

3. 2-hydroxyhepta-2,4-diene-1,7-dioate isomerase (HHDDI_1)
   2-Hydroxyhepta-2-4-dienedioate <=> 2-Oxohept-3-ene-1,7-dioate  (cytosol)

4. IMP cyclohydrolase (ICH), EC 3.5.4.10
   5-Formamido-1-(5-phospho-D-ribosyl)imidazole-4-carboxamide => H2O + IMP  (cytosol)
   Genes: WP_044664096.1

5. Acetohydroxy acid isomeroreductase (KARA1i), EC 1.1.1.86
   (S)-2-Acetolactate + H+ + NADPH => (R)-2,3-Dihydroxy-3-methylbutanoate + NADP+  (cytosol)
   Genes: WP_044665812.1

6. Phosphoglycerate mutase (PGM_1), EC 5.4.2.12
   3-Phospho-D-glycerate <=> D-Glycerate 2-phosphate  (cytosol)
   Genes: WP_044664019.1

7. SCYSSL (SCYSSL_1)
   2 Reduced glutathione + S-Sulfo-L-cysteine <=> L-Cysteine + Oxidized glutathione + H+ + Sulfite  (cytosol)

8. Cysteine lyase (nadph) (CYSLY3)
   L-Cysteine + H+ + NADPH => L-Alanine + Hydrogen sulfide + NADP+  (cytosol)
   Genes: WP_084710832.1

9. Biomass reaction (Growth)
   0.000215957 10-Formyltetrahydrofolate + 0.497466 L-Alanine + 0.000215957 S-Adenosyl-L-methionine + 0.286451 L-Arginine + 0.233442 L-Asparagine + 0.233442 L-Aspartate + 52.4155 ATP + 0.00504062 Calcium + 0.00504062 Chloride + 0.000557809 CoA + 9.68419e-05 Co2+ + 0.129292 CTP + 0.000686609 Cu2+ + 0.0886878 L-Cysteine + 0.0253397 DATP + 0.0261638 DCTP + 0.0261638 DGTP + 0.0253397 DTTP + 0.000215957 FAD + 0.00650293 Fe2+ + 0.00756142 Fe3+ + 0.254849 L-Glutamine + 0.254849 L-Glutamate + 0.59329 Glycine + 0.208303 GTP + 47.0666 H2O + 0.0917461 L-Histidine + 0.281354 L-Isoleucine + 0.189029 Potassium + 0.436303 L-Leucine + 0.332324 L-Lysine + 0.148832 L-Methionine + 0.00840103 Magnesium + 0.000215957 5,10-Methylenetetrahydrofolate + 0.000669178 Mn2+ + 9.68419e-05 Menaquinol 8 + 0.00177318 NAD+ + 0.000432883 NADP+ + 0.179414 L-Phenylalanine + 0.214074 L-Proline + 0.000215957 Pyridoxal 5'-phosphate + 0.000215957 Riboflavin + 0.208977 L-Serine + 0.004201 Sulfate + 0.000215957 5,6,7,8-Tetrahydrofolate + 0.000215957 Thiamine diphosphate + 0.245675 L-Threonine + 0.0550478 L-Tryptophan + 0.133541 L-Tyrosine + 0.0968419 Undecaprenyl-diphospho-N-acetylmuramoyl-(N-acetylglucosamine)-L-ala-D-glu-meso-2,6-diaminopimeloyl-D-ala-D-ala + 0.139553 UTP + 0.409798 L-Valine + 0.000330231 Zinc => 52.2462 ADP + 52.2462 H+ + 52.242 Phosphate + 0.749462 Diphosphate  (cytosol)

10. Succinyldiaminopimelate transaminase (SDPTAi), EC 2.6.1.17
   L-Glutamate + N-Succinyl-2-L-amino-6-oxoheptanedioate => 2-Oxoglutarate + N-Succinyl-LL-2,6-diaminoheptanedioate  (cytosol)

11. Acetaldehyde:ferredoxin oxidoreductase (AOR_CL)
   Acetaldehyde + H2O + Ferredoxin (oxidized form 4:2) => Acetate + 3 H+ + Ferredoxin (reduced form 4:2)  (cytosol)
   Genes: WP_052835372.1

12. Ferredoxin : nadp reductase (FRNDPR2r_1)
   H+ + NADH + 2 NADP+ + Ferredoxin (reduced form 4:2) => NAD+ + 2 NADPH + Ferredoxin (oxidized form 4:2)  (cytosol)
   Genes: WP_044664304.1

13. Pyruvate synthase (POR_2)
   CoA + Pyruvate + Ferredoxin (oxidized form 4:2) <=> Acetyl-CoA + CO2 + H+ + Ferredoxin (reduced form 4:2)  (cytosol)
   Genes: WP_044665044.1 and WP_044665045.1 and WP_044665047.1 and WP_044665383.1

14. Nitrogenase (NIT1b_1)
   16 ATP + 16 H2O + 4 Ferredoxin (reduced form 4:2) + Nitrogen => 16 ADP + 6 H+ + H2 + 2 Ammonium + 16 Phosphate + 4 Ferredoxin (oxidized form 4:2)  (cytosol)

Genes: WP_044663921.1, WP_044665031.1, WP_044666199.1, WP_052835372.1, WP_084710832.1, WP_044664304.1, WP_044664096.1, WP_044665812.1, WP_044664019.1, WP_044665044.1, WP_044665045.1, WP_044665047.1, WP_044665383.1